Organism: Leptospira terpstrae serovar Hualin str. LT 11-33 = ATCC 700639. Proteins placed by automatic annotation (unreviewed entries).

Sub-pathway: D-glyceraldehyde 3-phosphate and beta-D-fructose 6-phosphate from D-ribose 5-phosphate and D-xylulose 5-phosphate (non-oxidative stage)
Step 2 of 3: transaldolase (EC 2.2.1.2). Genes: fsa (LEP1GSC203_1826, N1VWF6)
  D-sedoheptulose 7-phosphate + D-glyceraldehyde 3-phosphate = D-erythrose 4-phosphate + beta-D-fructose 6-phosphate [RHEA:17053]

Pathway: pentose phosphate pathway (carbohydrate degradation) in Leptospira terpstrae serovar Hualin str. LT 11-33 = ATCC 700639.
